Pathway: Lysine degradation - Lacinutrix sp. Bg11-31
KEGG pathway laci00310
Organism: Lacinutrix sp. Bg11-31 (Prokaryotes > Bacteria > Bacteroidota > Lacinutrix)
Genes are placed on KEGG's reference pathway by orthology. The organism may not use every step.
Class: Metabolism > Amino acid metabolism

[Reactions]
* Glutaryl-CoA => Crotonoyl-CoA. Glutaryl-CoA + Electron-transferring flavoprotein <=> Crotonoyl-CoA + Reduced electron-transferring flavoprotein + CO2 (R02488, EC 1.3.8.6). Catalysed by glutaryl-CoA dehydrogenase: CW733_10860.
* Acetoacetyl-CoA => Acetyl-CoA. 2 Acetyl-CoA <=> CoA + Acetoacetyl-CoA (R00238, EC 2.3.1.9). Catalysed by acetyl-CoA C-acetyltransferase: CW733_05235.
* L-2-Aminoadipate 6-semialdehyde <=> L-2-Aminoadipate (R13037). Catalysed by L-aminoadipate-semialdehyde dehydrogenase: CW733_12300.
* [Dihydrolipoyllysine-residue succinyltransferase] S-glutaryldihydrolipoyllysine => Glutaryl-CoA. Glutaryl-CoA + Enzyme N6-(dihydrolipoyl)lysine <=> CoA + [Dihydrolipoyllysine-residue succinyltransferase] S-glutaryldihydrolipoyllysine (R02571, EC 2.3.1.61). Catalysed by 2-oxoglutarate dehydrogenase E2 component (dihydrolipoamide succinyltransferase): CW733_08595, CW733_11025, CW733_15410.
* Enzyme N6-(dihydrolipoyl)lysine => Enzyme N6-(lipoyl)lysine. Enzyme N6-(dihydrolipoyl)lysine + NAD+ <=> Enzyme N6-(lipoyl)lysine + NADH + H+ (R07618, EC 1.8.1.4). Catalysed by dihydrolipoyl dehydrogenase: lpdA (CW733_03365), lpdA (CW733_05725).
* 4-Trimethylammoniobutanal => 4-Trimethylammoniobutanoate. 4-Trimethylammoniobutanal + NAD+ + H2O <=> 4-Trimethylammoniobutanoate + NADH + H+ (R03283, EC 1.2.1.3). Catalysed by aldehyde dehydrogenase (NAD+): CW733_03480.
